One subsystem of EMBL GEMs Streptomyces albireticuli SMD11, a genome-scale metabolic model of Streptomyces albireticuli SMD11: 12 reactions and 7 genes.
The model file names no subsystems; reactions are grouped by the subsystem or pathway that their identifiers have in BiGG, VMH, KEGG or MetaCyc, so a group may be only a fragment of its pathway.

1. FASm220
   3 H+ + (S)-Methylmalonyl-CoA + 2 NADPH + Arachidic acid → CO2 + CoA + H2O + 2 NADP+ + Methyl behenic acid  (cytosol)
   Genes: WP_087925788.1

2. FASm240
   3 H+ + (S)-Methylmalonyl-CoA + 2 NADPH + Methyl behenic acid → CO2 + CoA + H2O + 2 NADP+ + Dimethyl lignoceric acid  (cytosol)
   Genes: WP_087925788.1

3. FASm260
   3 H+ + (S)-Methylmalonyl-CoA + 2 NADPH + Dimethyl lignoceric acid → CO2 + CoA + H2O + 2 NADP+ + Tri-methyl hexacosanoate  (cytosol)
   Genes: WP_087925788.1

4. FASm280
   3 H+ + (S)-Methylmalonyl-CoA + 2 NADPH + Tri-methyl hexacosanoate → CO2 + CoA + H2O + 2 NADP+ + Tetra-methyl octacosanoate  (cytosol)
   Genes: WP_087925788.1

5. PDIMAS
   2 H+ + 2 Tetra-methyl octacosanoate + Phthiocerol A → 2 H2O + Phthiocerol dimycocerosate A (Mtb)  (cytosol)
   Genes: WP_087925209.1

6. ARACHTA
   Acyl carrier protein + Arachidyl coenzyme A ⇌ CoA + Eicosanoyl-ACP (n-C20:0)  (cytosol)

7. PREPTHS
   14 H+ + 2 Malonyl-CoA + 2 (S)-Methylmalonyl-CoA + 10 NADPH + Eicosanoyl-ACP (n-C20:0) → 2 CO2 + 4 CoA + 5 H2O + 10 NADP+ + Phthiocerol precursor bound ACP  (cytosol)
   Genes: WP_087925788.1 and WP_087927820.1 and WP_087929172.1 and WP_087930123.1 and WP_087930847.1

8. PREPHACPH
   H2O + Phthiocerol precursor bound ACP → Acyl carrier protein + H+ + Phthiocerol precursor  (cytosol)
   Genes: WP_087925813.1

9. PREPTTA
   Acyl carrier protein + Phthiocerol precursor bound coenzyme A ⇌ CoA + Phthiocerol precursor bound ACP  (cytosol)

10. FACOALPREPH
   ATP + CoA + Phthiocerol precursor → AMP + Diphosphate + Phthiocerol precursor bound coenzyme A  (cytosol)
   Genes: WP_087925209.1

11. PHTHDLS
   H+ + Phthiocerol precursor → CO2 + Phthiodolone  (cytosol)

12. PHTHS
   S-Adenosyl-L-methionine + NADPH + Phthiodolone → S-Adenosyl-L-homocysteine + NADP+ + Phthiocerol A  (cytosol)

Genes: WP_087925209.1, WP_087925788.1, WP_087925813.1, WP_087927820.1, WP_087929172.1, WP_087930123.1, WP_087930847.1

Subsystem: Membrane Metabolism